LPS lipid A biosynthesis in Mucilaginibacter gracilis

Class: Bacterial outer membrane biogenesis. Proteins placed by automatic annotation (unreviewed entries).

Member: UDP-3-O-(3-hydroxymyristoyl)glucosamine N-acyltransferase (EC 2.3.1.191). Genes: lpxD (BDD43_1441, A0A495IX74)
  a UDP-3-O-[(3R)-3-hydroxyacyl]-alpha-D-glucosamine + a (3R)-hydroxyacyl-[ACP] = a UDP-2-N,3-O-bis[(3R)-3-hydroxyacyl]-alpha-D-glucosamine + holo-[ACP] + H(+) [RHEA:53836]
